S-adenosylmethioninamine biosynthesis in Desulfitobacterium metallireducens DSM 15288

Class: Amine and polyamine biosynthesis. Proteins placed by automatic annotation (unreviewed entries).

Sub-pathway: S-adenosylmethioninamine from S-adenosyl-L-methionine
Step 1 of 1: adenosylmethionine decarboxylase (EC 4.1.1.50). Genes: speD (DESME_08075, W0E8D3), speH (DESME_09330, W0EDT0)
  S-adenosyl-L-methionine + H(+) = S-adenosyl 3-(methylsulfanyl)propylamine + CO2 [RHEA:15981]
